Organism: Cucumis sativus
Source: MapMan bin assignment (MapMan store resource 536)

Genes assigned to this bin (3):
- csav3_5g011010
- csav3_5g026430
- csav3_2g011140

MapMan bin: Protein biosynthesis > aminoacyl-tRNA synthetase activities > methionine-tRNA ligase
Identifier: 17.2.14
Parent bin: Protein biosynthesis > aminoacyl-tRNA synthetase activities
